PpGpp biosynthesis in Streptoalloteichus hindustanus

Class: Purine metabolism. Proteins placed by automatic annotation (unreviewed entries).

Sub-pathway: ppGpp from GTP
Step 1 of 2: GTP diphosphokinase (EC 2.7.6.5). Genes: SAMN05444320_106486 (A0A1M5HBD5)
  GTP + ATP = guanosine 3'-diphosphate 5'-triphosphate + AMP [RHEA:22088]
